L-arabinose degradation via L-ribulose in Mahella australiensis 50-1 BON

Class: Carbohydrate degradation. Proteins placed by automatic annotation (unreviewed entries).

Sub-pathway: D-xylulose 5-phosphate from L-arabinose (bacterial route)
Step 2 of 3: ribulokinase (EC 2.7.1.16). Genes: araB (Mahau_2276, F3ZVQ0)
  L-ribulose + ATP = L-ribulose 5-phosphate + ADP + H(+) [RHEA:22072]
  D-ribulose + ATP = D-ribulose 5-phosphate + ADP + H(+) [RHEA:17601]
